Organism: Nocardia transvalensis. Proteins placed by automatic annotation (unreviewed entries).

Member: thymidylate synthase (EC 2.1.1.45). Genes: thyA (BJY24_003460, A0A7W9PFB6)
  dUMP + (6R)-5,10-methylene-5,6,7,8-tetrahydrofolate = 7,8-dihydrofolate + dTMP [RHEA:12104]

Pathway: dTTP biosynthesis (pyrimidine metabolism) in Nocardia transvalensis.
